Organism: Prasinoderma coloniale
Source: MapMan bin assignment (PLAZA 5.0)

Genes assigned to this bin (1):
- PRCOL_00003419

MapMan bin: Enzyme classification > EC_1 oxidoreductases > EC_1.5 oxidoreductase acting on CH-NH group of donor
Identifier: 50.1.5
Parent bin: Enzyme classification > EC_1 oxidoreductases
